Tyrosine, Tryptophan, and Phenylalanine Metabolism in Dechloromonas agitata is5
Subsystem of EMBL GEMs Dechloromonas agitata is5, a genome-scale metabolic model of Dechloromonas agitata is5. It holds 21 reactions and 27 genes.
The model file names no subsystems; reactions are grouped by the subsystem or pathway that their identifiers have in BiGG, VMH, KEGG or MetaCyc, so a group may be only a fragment of its pathway.

1. 3-deoxy-D-arabino-heptulosonate 7-phosphate synthetase, EC 2.5.1.54
   D-Erythrose 4-phosphate + H2O + Phosphoenolpyruvate => 2-Dehydro-3-deoxy-D-arabino-heptonate 7-phosphate + Phosphate  (cytosol)
   Genes: WP_027457786.1 or WP_027458324.1

2. 3-dehydroquinate synthase, EC 4.2.3.4
   2-Dehydro-3-deoxy-D-arabino-heptonate 7-phosphate => 3-Dehydroquinate + Phosphate  (cytosol)
   Genes: WP_027456768.1

3. 3-dehydroquinate dehydratase, irreversible, EC 4.2.1.10
   3-Dehydroquinate => 3-Dehydroshikimate + H2O  (cytosol)
   Genes: WP_027457246.1

4. Shikimate dehydrogenase, EC 1.1.1.282
   3-Dehydroshikimate + H+ + Nicotinamide adenine dinucleotide phosphate - reduced <=> Nicotinamide adenine dinucleotide phosphate + Shikimate  (cytosol)
   Genes: WP_027457271.1

5. Shikimate kinase, EC 2.7.1.71
   ATP + Shikimate => ADP + H+ + Shikimate 5-phosphate  (cytosol)
   Genes: WP_027456769.1

6. 3-phosphoshikimate 1-carboxyvinyltransferase, EC 2.5.1.19
   Phosphoenolpyruvate + Shikimate 5-phosphate <=> 5-O-(1-Carboxyvinyl)-3-phosphoshikimate + Phosphate  (cytosol)
   Genes: WP_027458970.1 or WP_035854939.1

7. Chorismate synthase, EC 4.2.3.5
   5-O-(1-Carboxyvinyl)-3-phosphoshikimate => Chorismate + Phosphate  (cytosol)
   Genes: WP_027456327.1

8. Anthranilate synthase, EC 4.1.3.27
   Chorismate + L-Glutamine => Anthranilate + L-Glutamate + H+ + Pyruvate  (cytosol)
   Genes: WP_027458744.1 or (WP_027457669.1 and WP_027457671.1)

9. Anthranilate phosphoribosyltransferase, EC 2.4.2.18
   Anthranilate + 5-Phospho-alpha-D-ribose 1-diphosphate => Diphosphate + N-(5-Phospho-D-ribosyl)anthranilate  (cytosol)
   Genes: WP_027457672.1 or WP_027457796.1

10. Phosphoribosylanthranilate isomerase (irreversible), EC 5.3.1.24
   N-(5-Phospho-D-ribosyl)anthranilate => 1-(2-Carboxyphenylamino)-1-deoxy-D-ribulose 5-phosphate  (cytosol)
   Genes: WP_027456317.1

11. Indole-3-glycerol-phosphate synthase, EC 4.1.1.48
   1-(2-Carboxyphenylamino)-1-deoxy-D-ribulose 5-phosphate + H+ => C'-(3-Indolyl)-glycerol 3-phosphate + CO2 + H2O  (cytosol)
   Genes: WP_027457673.1

12. Tryptophan synthase (indoleglycerol phosphate), EC 4.2.1.20
   C'-(3-Indolyl)-glycerol 3-phosphate + L-Serine => Glyceraldehyde 3-phosphate + H2O + L-Tryptophan  (cytosol)
   Genes: (WP_027456315.1 and WP_027456316.1) or (WP_027456315.1 and WP_027457405.1)

13. Tryptophan synthase (indoleglycerol phosphate), EC 4.2.1.20
   C'-(3-Indolyl)-glycerol 3-phosphate => Glyceraldehyde 3-phosphate + Indole  (cytosol)
   Genes: WP_027456315.1

14. Tryptophan synthase (indole), EC 4.2.1.20
   Indole + L-Serine => H2O + L-Tryptophan  (cytosol)
   Genes: WP_027456316.1

15. Phenylalanine transaminase, EC 2.6.1.9
   2-Oxoglutarate + L-Phenylalanine <=> L-Glutamate + Phenylpyruvate  (cytosol)
   Genes: WP_027457136.1 or WP_027457779.1 or WP_027458459.1 or WP_027458971.1 or WP_027459212.1

16. Tyrosine transaminase, EC 2.6.1.1, 2.6.1.5, 2.6.1.57
   2-Oxoglutarate + L-Tyrosine <=> 3-(4-Hydroxyphenyl)pyruvate + L-Glutamate  (cytosol)
   Genes: WP_027457779.1 or WP_027458459.1 or WP_027458971.1

17. Indolepyruvate ferredoxin oxidoreductase (hydroxyphenylpyvurate)
   3-(4-Hydroxyphenyl)pyruvate + Coenzyme A + Ferredoxin (oxidized form 4:2) <=> CO2 + H+ + 4 Hydroxyphenylacetyl CoA C29H42N7O18P3S + Ferredoxin (reduced form 4:2)  (cytosol)
   Genes: WP_027456610.1 and WP_027456611.1

18. Indolepyruvate ferredoxin oxidoreductase (phenylpyvurate)
   Coenzyme A + Phenylpyruvate + Ferredoxin (oxidized form 4:2) <=> CO2 + H+ + Phenylacetyl-CoA + Ferredoxin (reduced form 4:2)  (cytosol)
   Genes: WP_027456610.1 and WP_027456611.1

19. Chorismate mutase, EC 5.4.99.5
   Chorismate => Prephenate  (cytosol)
   Genes: WP_027458972.1

20. Prephenate dehydrogenase, EC 1.3.1.12
   Nicotinamide adenine dinucleotide + Prephenate => 3-(4-Hydroxyphenyl)pyruvate + CO2 + Nicotinamide adenine dinucleotide - reduced  (cytosol)
   Genes: WP_027458970.1

21. Prephenate dehydratase, EC 4.2.1.91
   H+ + Prephenate => CO2 + H2O + Phenylpyruvate  (cytosol)
   Genes: WP_027458972.1

Genes: WP_027457672.1, WP_027457796.1, WP_027458744.1, WP_027457669.1, WP_027457671.1, WP_027458972.1, WP_027456327.1, WP_027457786.1, WP_027458324.1, WP_027456768.1, WP_027457246.1, WP_027457673.1, WP_027456610.1, WP_027456611.1, WP_027457136.1, WP_027457779.1, WP_027458459.1, WP_027458971.1, WP_027459212.1, WP_027458970.1, WP_027456317.1, WP_035854939.1, WP_027457271.1, WP_027456769.1, WP_027456315.1, WP_027456316.1, WP_027457405.1